Lipoprotein biosynthesis (signal peptide cleavage) in Caballeronia cordobensis

Class: Protein modification. Proteins placed by automatic annotation (unreviewed entries).

Other members. Genes: lspA (AWB70_06890, A0A158JL55)
